Path2Models BMID000000141627: Phosphonate and phosphinate metabolism
Organism: Anopheles gambiae str. PEST
2 reactions and 4 genes.
The model assigns no subsystems; reactions are grouped by the KEGG pathway of their KEGG reaction, so a group may be only a fragment of its pathway. Arrows are two-way because the pipeline did not curate directions.

- H(+) + CMP + Diacylglyceryl-2-aminoethylphosphonate ⇌ 1,2-diacyl-sn-glycerol + CMP-2-aminoethylphosphonate in the intracellular. CMP-2-aminoethylphosphonate:1,2-diacylglycerol ethanolaminephosphotransferase (EC 2.7.8.1), encoded by AgaP_AGAP008631 or AgaP_AGAP008881 or AgaP_AGAP011766.
- H(+) + diphosphate(3-) + CMP-2-aminoethylphosphonate ⇌ (2-aminoethyl)phosphonic acid zwitterion + CTP(3-) in the intracellular. CTP:ethanolamine-phosphate cytidylyltransferase (EC 2.7.7.14), encoded by AgaP_AGAP009264.